L-leucine biosynthesis in Neptuniibacter caesariensis

Class: Amino-acid biosynthesis. Proteins placed by automatic annotation (unreviewed entries).

Sub-pathway: L-leucine from 3-methyl-2-oxobutanoate
Step 1 of 4: 2-isopropylmalate synthase (EC 2.3.3.13). Genes: leuA (MED92_01329, A0A7U8C6Y1), leuA (MED92_07886, A0A7U8C7J7)
  3-methyl-2-oxobutanoate + acetyl-CoA + H2O = (2S)-2-isopropylmalate + CoA + H(+) [RHEA:21524]
Step 2 of 4: 3-isopropylmalate dehydratase (EC 4.2.1.33). Genes: leuD (MED92_04127, A0A7U8C5P7), leuC (MED92_04122, A0A7U8GSV9)
  (2R,3S)-3-isopropylmalate = (2S)-2-isopropylmalate [RHEA:32287]
Step 3 of 4: 3-isopropylmalate dehydrogenase (EC 1.1.1.85). Genes: leuB (MED92_04132, A0A7U8C547)
  (2R,3S)-3-isopropylmalate + NAD(+) = 4-methyl-2-oxopentanoate + CO2 + NADH [RHEA:32271]
Step 4 of 4: branched-chain-amino-acid transaminase (EC 2.6.1.42). Genes: MED92_06911 (A0A7U8C775)
  L-leucine + 2-oxoglutarate = 4-methyl-2-oxopentanoate + L-glutamate [RHEA:18321]
  L-valine + 2-oxoglutarate = 3-methyl-2-oxobutanoate + L-glutamate [RHEA:24813]
  L-isoleucine + 2-oxoglutarate = (S)-3-methyl-2-oxopentanoate + L-glutamate [RHEA:24801]
